Carbamoyl phosphate degradation in Paenibacillus lutimineralis

Class: Metabolic intermediate metabolism. Proteins placed by automatic annotation (unreviewed entries).

Sub-pathway: CO(2) and NH(3) from carbamoyl phosphate
Step 1 of 1: carbamate kinase (EC 2.7.2.2). Genes: arcC (EI981_00630, A0A3Q9I5P9), arcC (EI981_02215, A0A3S9USZ0)
  hydrogencarbonate + NH4(+) + ATP = carbamoyl phosphate + ADP + H2O + H(+) [RHEA:10152]
